Coenzyme A biosynthesis in Sodalis glossinidius str. 'morsitans'

Class: Cofactor biosynthesis. Proteins placed by automatic annotation (unreviewed entries).

Sub-pathway: CoA from (R)-pantothenate
Step 3 of 5: phosphopantothenoylcysteine decarboxylase (EC 4.1.1.36); phosphopantothenate--cysteine ligase (CTP) (EC 6.3.2.5). Genes: coaBC (SG2209, Q2NQU1)
  N-[(R)-4-phosphopantothenoyl]-L-cysteine + H(+) = (R)-4'-phosphopantetheine + CO2 [RHEA:16793]
  (R)-4'-phosphopantothenate + L-cysteine + CTP = N-[(R)-4-phosphopantothenoyl]-L-cysteine + CMP + diphosphate + H(+) [RHEA:19397]
